Organism: Maridesulfovibrio ferrireducens. Proteins placed by automatic annotation (unreviewed entries).

Sub-pathway: L-leucine from 3-methyl-2-oxobutanoate
Step 1 of 4: 2-isopropylmalate synthase (EC 2.3.3.13). Genes: leuA (SAMN05660337_1030, A0A1G9EB80)
  3-methyl-2-oxobutanoate + acetyl-CoA + H2O = (2S)-2-isopropylmalate + CoA + H(+) [RHEA:21524]
Step 2 of 4: 3-isopropylmalate dehydratase (EC 4.2.1.33). Genes: leuC (SAMN05660337_1029, A0A1G9EB53), leuD (SAMN05660337_1028, A0A1G9EB89)
  (2R,3S)-3-isopropylmalate = (2S)-2-isopropylmalate [RHEA:32287]
Step 3 of 4: 3-isopropylmalate dehydrogenase (EC 1.1.1.85). Genes: leuB (SAMN05660337_1027, A0A1G9EAT2)
  (2R,3S)-3-isopropylmalate + NAD(+) = 4-methyl-2-oxopentanoate + CO2 + NADH [RHEA:32271]
Step 4 of 4: branched-chain-amino-acid transaminase (EC 2.6.1.42). Genes: ilvE (SAMN05660337_2172, A0A1G9HHU6)
  L-isoleucine + 2-oxoglutarate = (S)-3-methyl-2-oxopentanoate + L-glutamate [RHEA:24801]
  L-valine + 2-oxoglutarate = 3-methyl-2-oxobutanoate + L-glutamate [RHEA:24813]
  L-leucine + 2-oxoglutarate = 4-methyl-2-oxopentanoate + L-glutamate [RHEA:18321]

Pathway: L-leucine biosynthesis (amino-acid biosynthesis) in Maridesulfovibrio ferrireducens.
